# DNA replication - Treponema putidum
KEGG pathway tpk03030
Organism: Treponema putidum (Prokaryotes > Bacteria > Spirochaetota > Treponema)
The steps and any description are KEGG's general ones. This genome's genes are matched to them by orthology.
Class: Genetic Information Processing > Replication and repair

A complex network of interacting proteins and enzymes is required for DNA replication. Generally, DNA replication follows a multistep enzymatic pathway. At the DNA replication fork, a DNA helicase (DnaB or MCM complex) precedes the DNA synthetic machinery and unwinds the duplex parental DNA in cooperation with the SSB or RPA. On the leading strand, replication occurs continuously in a 5 to 3 direction, whereas on the lagging strand, DNA replication occurs discontinuously by synthesis and joining of short Okazaki fragments. In prokaryotes, the leading strand replication apparatus consists of a DNA polymerase (pol III core), a sliding clamp (beta), and a clamp loader (gamma delta complex). The DNA primase (DnaG) is needed to form RNA primers. Normally, during replication of the lagging-strand DNA template, an RNA primer is removed either by an RNase H or by the 5 to 3 exonuclease activity of DNA pol I, and the DNA ligase joins the Okazaki fragments. In eukaryotes, three DNA polymerases (alpha, delta, and epsilon) have been identified. DNA primase forms a permanent complex with DNA polymerase alpha. PCNA and RFC function as a clamp and a clamp loader. FEN 1 and RNase H1 remove the RNA from the Okazaki fragments and DNA ligase I joins the DNA.

Genes
JO40_12325: DNA polymerase III subunit epsilon [K02342; EC 2.7.7.7]
JO40_03300: DNA polymerase III subunit alpha [K02337; EC 2.7.7.7]
JO40_09250: DNA polymerase III subunit gamma/tau [K02343; EC 2.7.7.7]
JO40_02375: DNA polymerase III subunit gamma/tau [K02343; EC 2.7.7.7]
JO40_06170: DNA polymerase III subunit delta [K02340; EC 2.7.7.7]
JO40_04455: DNA polymerase III subunit beta [K02338; EC 2.7.7.7]
JO40_10875: DNA helicase [K02314; EC 5.6.2.3]
JO40_12300: DNA primase [K02316; EC 2.7.7.101]
JO40_10795: single-stranded DNA-binding protein [K03111]
JO40_07340: single-stranded DNA-binding protein [K03111]
rnhA (JO40_06700): ribonuclease H [K03469; EC 3.1.26.4]
JO40_11115: ribonuclease HII [K03470; EC 3.1.26.4]
JO40_11500: DNA polymerase I [K02335; EC 2.7.7.7]
